Vancomycin resistance - Sporosarcina trichiuri
KEGG pathway strb01502
Organism: Sporosarcina trichiuri (Prokaryotes > Bacteria > Bacilli > Sporosarcina)
Genes are placed on KEGG's reference pathway by orthology. The organism may not use every step.
Only part of this genome's gene assignments is listed here.
Class: Human Diseases > Drug resistance: antimicrobial

## Genes
* mraY (QWT68_07485): phospho-N-acetylmuramoyl-pentapeptide-transferase [K01000; EC 2.7.8.13]
* alr (QWT68_14170): alanine racemase [K01775; EC 5.1.1.1]
* murF (QWT68_14125): UDP-N-acetylmuramoyl-tripeptide--D-alanyl-D-alanine ligase [K01929; EC 6.3.2.10]
